MapMan bin: Amino acid metabolism > biosynthesis > aspartate family > aspartate-derived amino acids > methionine > L-homocysteine S-methyltransferase activities
Species: Micromonas commoda
Database: MapMan bin assignment (PLAZA 5.0)
Identifier: 4.1.2.2.6.2
Parent bin: Amino acid metabolism > biosynthesis > aspartate family > aspartate-derived amino acids > methionine
Child terms with annotated genes: Amino acid metabolism > biosynthesis > aspartate family > aspartate-derived amino acids > methionine > L-homocysteine S-methyltransferase activities > cobalamine-dependent methionine synthase (1)

Amino acid metabolism > biosynthesis > aspartate family > aspartate-derived amino acids > methionine > L-homocysteine S-methyltransferase activities > cobalamine-dependent methionine synthase (1):
- MCO15G150
